Organism: Cannabis sativa

Inferred computationally, by protein orthology, from the curated rice pathway; names of forms and residue numbers follow that pathway's proteins.

Steps in order:

1. geranylgeranyl-chlorophyll a+NADPH->dihydrogeranylgeranyl-chlorophyll a+NADP+
Reaction: geranylgeranyl-chlorophyll a + NADPH → dihydrogeranylgeranyl-chlorophyll a + NADP+
Location: plastid stroma
Catalysed by: evm.TU.03.547
Leads to: step 2

2. dihydrogeranylgeranyl-chlorophyll a+NADPH->tetrahydrogeranylgeranyl-chlorophyll a+NADP+
Reaction: dihydrogeranylgeranyl-chlorophyll a + NADPH → tetrahydrogeranylgeranyl-chlorophyll a + NADP+
Location: plastid stroma
Catalysed by: evm.TU.03.547
Leads to: step 3

3. tetrahydrogeranylgeranyl-chlorophyll a+NADPH->chlorophyll a+NADP+
Reaction: tetrahydrogeranylgeranyl-chlorophyll a + NADPH → chlorophyll a + NADP+
Location: plastid stroma
Catalysed by: evm.TU.03.547

Participating genes (1): evm.TU.03.547

Name of the pathway: Chlorophyll a biosynthesis II
Plant Reactome R-CSC-1119605; GO: chlorophyll biosynthetic process (GO:0015995)

Part of: Cofactor biosyntheses